Organism: Ovis aries

Ligands in cell-cell communication lists:
- DHH: listed by ConnectomeDB2025; inferred from the human pair; PMID 33028094
- SHH: listed by ConnectomeDB2025; inferred from the human pair; PMID 25535338

Receptor: GAS1